ATP-driven transport in Bacillus circulans NBRC 13626
Subsystem of EMBL GEMs Bacillus circulans NBRC 13626, a genome-scale metabolic model of Bacillus circulans NBRC 13626. It holds 3 reactions and 8 genes.
The model file names no subsystems; reactions are grouped by the subsystem or pathway that their identifiers have in BiGG, VMH, KEGG or MetaCyc, so a group may be only a fragment of its pathway.

reaction | equation | compartment | EC | gene rule | PMID
L-arginine transport via ABC system | ATP [cytosol] + H2O [cytosol] + L-Arginine [extracellular space] -> ADP [cytosol] + L-Arginine [cytosol] + H+ [cytosol] + Phosphate [cytosol] | several | 3.6.3.21 | FOC77_RS16510 [WP_047941103_1] and FOC77_RS16520 [WP_047941105_1] and FOC77_RS16515 [WP_061798429_1] | -
Raffinose transport via ABC system (import) | ATP [cytosol] + H2O [cytosol] + Raffinose [extracellular space] -> ADP [cytosol] + H+ [cytosol] + Phosphate [cytosol] + Raffinose [cytosol] | several | - | - | -
L-threonine transport via ABC system | ATP [cytosol] + H2O [cytosol] + L-Threonine [extracellular space] -> ADP [cytosol] + H+ [cytosol] + Phosphate [cytosol] + L-Threonine [cytosol] | several | - | FOC77_RS24815 [WP_047940872_1] and FOC77_RS24820 [WP_047940873_1] and FOC77_RS24825 [WP_047940874_1] and FOC77_RS24830 [WP_047940875_1] and FOC77_RS05065 [WP_047944670_1] | -